Regulon: LOC103843116 targets
Species: Brassica rapa
Database: PlantRegMap

Genes with the motif in their promoter (780):
LOC103827526, LOC103827527, LOC103827562, LOC103827608, LOC103827611, LOC103827659, LOC103827719, LOC103827743, LOC103827753, LOC103827818, LOC103827949, LOC103828178, LOC103828202, LOC103828261, LOC103828325, LOC103828342, LOC103828498, LOC103828556, LOC103828565, LOC103828592, LOC103828653, LOC103828699, LOC103828782, LOC103828805, LOC103828829,
LOC103828961, LOC103828962, LOC103829132, LOC103829223, LOC103829234, LOC103829250, LOC103829262, LOC103829275, LOC103829319, LOC103829320, LOC103829368, LOC103829467, LOC103829483, LOC103829491, LOC103829545, LOC103829553, LOC103829650, LOC103830051, LOC103830064, LOC103830098, LOC103830106, LOC103830144, LOC103830175, LOC103830215, LOC103830240,
LOC103830308, LOC103830395, LOC103830398, LOC103830420, LOC103830568, LOC103830598, LOC103830722, LOC103830843, LOC103830845, LOC103830938, LOC103830982, LOC103831101, LOC103831148, LOC103831173, LOC103831261, LOC103831268, LOC103831339, LOC103831359, LOC103831500, LOC103831510, LOC103831542, LOC103831544, LOC103831607, LOC103831677, LOC103831777,
LOC103832018, LOC103832041, LOC103832051, LOC103832101, LOC103832156, LOC103832215, LOC103832283, LOC103832315, LOC103832316, LOC103832347, LOC103832353, LOC103832374, LOC103832449, LOC103832470, LOC103832471, LOC103832635, LOC103832646, LOC103832766, LOC103832768, LOC103832810, LOC103832833, LOC103832872, LOC103833166, LOC103833266, LOC103833303,
LOC103833310, LOC103833401, LOC103833402, LOC103833502, LOC103833624, LOC103833722, LOC103833723, LOC103833728, LOC103833731, LOC103833790, LOC103833819, LOC103833833, LOC103833991, LOC103834065, LOC103834126, LOC103834127, LOC103834253, LOC103834277, LOC103834354, LOC103834459, LOC103834651, LOC103834662, LOC103834680, LOC103834701, LOC103834828,
LOC103834853, LOC103834920, LOC103834992, LOC103835182, LOC103835186, LOC103835288, LOC103835408, LOC103835414, LOC103835483, LOC103835531, LOC103835551, LOC103835692, LOC103835730, LOC103835896, LOC103835899, LOC103835977, LOC103836007, LOC103836027, LOC103836036, LOC103836037, LOC103836075, LOC103836096, LOC103836097, LOC103836116, LOC103836285,
LOC103836357, LOC103836358, LOC103836458, LOC103836533, LOC103836609, LOC103836626, LOC103836832, LOC103836833, LOC103836907, LOC103836909, LOC103836910, LOC103836929, LOC103836998, LOC103836999, LOC103837031, LOC103837073, LOC103837129, LOC103837131, LOC103837188, LOC103837268, LOC103837371, LOC103837403, LOC103837405, LOC103837495, LOC103837525,
LOC103837585, LOC103837604, LOC103837654, LOC103837656, LOC103837662, LOC103837679, LOC103837881, LOC103837931, LOC103837936, LOC103837950, LOC103838055, LOC103838104, LOC103838116, LOC103838199, LOC103838210, LOC103838223, LOC103838238, LOC103838290, LOC103838447, LOC103838515, LOC103838623, LOC103838823, LOC103838839, LOC103838841, LOC103838847,
LOC103838854, LOC103838952, LOC103839006, LOC103839024, LOC103839090, LOC103839140, LOC103839160, LOC103839411, LOC103839438, LOC103839459, LOC103839722, LOC103839912, LOC103839925, LOC103839941, LOC103839991, LOC103840000, LOC103840014, LOC103840019, LOC103840020, LOC103840199, LOC103840337, LOC103840395, LOC103840434, LOC103840487, LOC103840606,
LOC103840627, LOC103840675, LOC103840680, LOC103840735, LOC103840738, LOC103840772, LOC103840811, LOC103840924, LOC103841015, LOC103841204, LOC103841277, LOC103841415, LOC103841528, LOC103841537, LOC103841613, LOC103841619, LOC103841685, LOC103841689, LOC103841732, LOC103841767, LOC103841778, LOC103841813, LOC103841849, LOC103842015, LOC103842084,
LOC103842148, LOC103842181, LOC103842184, LOC103842224, LOC103842241, LOC103842262, LOC103842383, LOC103842441, LOC103842508, LOC103842519, LOC103842522, LOC103842562, LOC103842595, LOC103842620, LOC103842665, LOC103842689, LOC103842754, LOC103842759, LOC103842793, LOC103842813, LOC103842816, LOC103842838, LOC103843115, LOC103843262, LOC103843280,
LOC103843347, LOC103843390, LOC103843500, LOC103843521, LOC103843615, LOC103843645, LOC103843706, LOC103843859, LOC103843989, LOC103843995, LOC103844056, LOC103844166, LOC103844176, LOC103844213, LOC103844309, LOC103844323, LOC103844358, LOC103844463, LOC103844528, LOC103844555, LOC103844644, LOC103844681, LOC103844705, LOC103844752, LOC103844860,
LOC103844932, LOC103844994, LOC103845025, LOC103845052, LOC103845074, LOC103845216, LOC103845222, LOC103845258, LOC103845275, LOC103845276, LOC103845295, LOC103845414, LOC103845424, LOC103845679, LOC103845764, LOC103845779, LOC103845810, LOC103845911, LOC103846012, LOC103846030, LOC103846076, LOC103846109, LOC103846147, LOC103846291, LOC103846374,
LOC103846384, LOC103846420, LOC103846484, LOC103846808, LOC103846901, LOC103846915, LOC103846952, LOC103846973, LOC103846980, LOC103846993, LOC103847016, LOC103847027, LOC103847028, LOC103847030, LOC103847073, LOC103847074, LOC103847086, LOC103847095, LOC103847097, LOC103847102, LOC103847138, LOC103847293, LOC103847360, LOC103847364, LOC103847381,
LOC103847558, LOC103847578, LOC103847655, LOC103847737, LOC103847775, LOC103847928, LOC103848019, LOC103848096, LOC103848172, LOC103848267, LOC103848371, LOC103848375, LOC103848468, LOC103848481, LOC103848575, LOC103848606, LOC103848628, LOC103848812, LOC103848853, LOC103848859, LOC103848861, LOC103848953, LOC103848972, LOC103849091, LOC103849126,
LOC103849284, LOC103849308, LOC103849357, LOC103849401, LOC103849563, LOC103849585, LOC103849629, LOC103849631, LOC103849806, LOC103849869, LOC103850098, LOC103850099, LOC103850162, LOC103850165, LOC103850236, LOC103850262, LOC103850308, LOC103850369, LOC103850401, LOC103850423, LOC103850688, LOC103850769, LOC103850794, LOC103850798, LOC103850867,
LOC103850956, LOC103850981, LOC103850983, LOC103850992, LOC103850995, LOC103851021, LOC103851022, LOC103851050, LOC103851079, LOC103851139, LOC103851160, LOC103851175, LOC103851203, LOC103851314, LOC103851396, LOC103851504, LOC103851606, LOC103851607, LOC103851635, LOC103851707, LOC103851811, LOC103851841, LOC103851850, LOC103852036, LOC103852103,
LOC103852146, LOC103852163, LOC103852227, LOC103852296, LOC103852343, LOC103852348, LOC103852659, LOC103852777, LOC103852910, LOC103852971, LOC103853068, LOC103853073, LOC103853141, LOC103853276, LOC103853291, LOC103853321, LOC103853590, LOC103853668, LOC103853796, LOC103853973, LOC103854098, LOC103854116, LOC103854287, LOC103854441, LOC103854500,
LOC103854570, LOC103854585, LOC103854751, LOC103854813, LOC103854822, LOC103854838, LOC103854845, LOC103854939, LOC103854946, LOC103854983, LOC103855081, LOC103855144, LOC103855247, LOC103855319, LOC103855414, LOC103855416, LOC103855478, LOC103855488, LOC103855599, LOC103855634, LOC103855751, LOC103855762, LOC103855766, LOC103855842, LOC103855932,
LOC103855939, LOC103855962, LOC103856003, LOC103856148, LOC103856249, LOC103856303, LOC103856361, LOC103856377, LOC103856486, LOC103856504, LOC103856583, LOC103856669, LOC103856671, LOC103856869, LOC103856896, LOC103856901, LOC103856932, LOC103857010, LOC103857030, LOC103857163, LOC103857290, LOC103857332, LOC103857402, LOC103857409, LOC103857459,
LOC103857495, LOC103857599, LOC103857686, LOC103857823, LOC103858002, LOC103858083, LOC103858120, LOC103858442, LOC103858461, LOC103858504, LOC103858527, LOC103858645, LOC103858653, LOC103858717, LOC103858949, LOC103859054, LOC103859118, LOC103859120, LOC103859213, LOC103859216, LOC103859325, LOC103859360, LOC103859363, LOC103859370, LOC103859371,
LOC103859389, LOC103859423, LOC103859430, LOC103859443, LOC103859512, LOC103859609, LOC103859623, LOC103859686, LOC103859687, LOC103859688, LOC103859718, LOC103859723, LOC103859750, LOC103859753, LOC103859841, LOC103859886, LOC103859909, LOC103859941, LOC103860044, LOC103860105, LOC103860244, LOC103860270, LOC103860317, LOC103860324, LOC103860331,
LOC103860338, LOC103860523, LOC103860646, LOC103860649, LOC103860768, LOC103860982, LOC103861170, LOC103861253, LOC103861305, LOC103861347, LOC103861376, LOC103861432, LOC103861879, LOC103862066, LOC103862100, LOC103862101, LOC103862190, LOC103862221, LOC103862270, LOC103862273, LOC103862447, LOC103862536, LOC103862621, LOC103863123, LOC103863165,
LOC103863171, LOC103863187, LOC103863205, LOC103863230, LOC103863266, LOC103863397, LOC103863448, LOC103863594, LOC103863656, LOC103863657, LOC103863673, LOC103863681, LOC103863764, LOC103863809, LOC103863828, LOC103863870, LOC103863890, LOC103863891, LOC103863993, LOC103864001, LOC103864005, LOC103864186, LOC103864211, LOC103864310, LOC103864412,
LOC103864511, LOC103864555, LOC103864981, LOC103865042, LOC103865160, LOC103865182, LOC103865183, LOC103865201, LOC103865210, LOC103865245, LOC103865282, LOC103865283, LOC103865364, LOC103865367, LOC103865564, LOC103865620, LOC103865658, LOC103865832, LOC103865941, LOC103865999, LOC103866190, LOC103866267, LOC103866315, LOC103866448, LOC103866495,
LOC103866594, LOC103866623, LOC103866627, LOC103866653, LOC103866695, LOC103866705, LOC103866745, LOC103866772, LOC103866784, LOC103866930, LOC103866931, LOC103866932, LOC103866949, LOC103866964, LOC103866999, LOC103867063, LOC103867094, LOC103867146, LOC103867230, LOC103867303, LOC103867518, LOC103867522, LOC103867672, LOC103867763, LOC103867895,
LOC103867935, LOC103867940, LOC103868011, LOC103868039, LOC103868074, LOC103868104, LOC103868122, LOC103868132, LOC103868271, LOC103868303, LOC103868410, LOC103868427, LOC103868521, LOC103868567, LOC103868622, LOC103868646, LOC103868680, LOC103868701, LOC103868712, LOC103868722, LOC103868792, LOC103868809, LOC103868841, LOC103868918, LOC103868936,
LOC103868947, LOC103868986, LOC103869053, LOC103869243, LOC103869281, LOC103869520, LOC103869526, LOC103869540, LOC103869703, LOC103869704, LOC103869732, LOC103869782, LOC103869783, LOC103869901, LOC103870076, LOC103870092, LOC103870103, LOC103870251, LOC103870290, LOC103870306, LOC103870335, LOC103870382, LOC103870442, LOC103870443, LOC103870511,
LOC103870524, LOC103870533, LOC103870605, LOC103870613, LOC103870701, LOC103870923, LOC103870974, LOC103871069, LOC103871070, LOC103871124, LOC103871240, LOC103871255, LOC103871274, LOC103871441, LOC103871442, LOC103871453, LOC103871465, LOC103871480, LOC103871481, LOC103871578, LOC103871884, LOC103872000, LOC103872026, LOC103872088, LOC103872140,
LOC103872146, LOC103872404, LOC103872580, LOC103872589, LOC103873001, LOC103873463, LOC103873562, LOC103873563, LOC103873616, LOC103873676, LOC103873721, LOC103873809, LOC103873851, LOC103874154, LOC103874163, LOC103874170, LOC103874271, LOC103874297, LOC103874321, LOC103874369, LOC103874425, LOC103874464, LOC103874541, LOC103874612, LOC103874672,
LOC103874746, LOC103874751, LOC103874756, LOC103874982, LOC103875102, LOC103875212, LOC103875235, LOC103875300, LOC103875301, LOC103875328, LOC103875353, LOC103875378, LOC103875379, LOC103875448, LOC103875460, MIR171A, TRNAA-AGC, TRNAA-CGC, TRNAA-UGC, TRNAD-GUC, TRNAE-CUC, TRNAE-UUC, TRNAI-AAU, TRNAI-UAU, TRNAM-CAU,
TRNAP-CGG, TRNAS-CGA, TRNAV-AAC, TRNAV-CAC, TRNAV-UAC
